One subsystem of KBase model GCF_000020565.1, a genome-scale metabolic model of Candidatus Amoebophilus asiaticus 5a2: 4 reactions.
The model file names no subsystems; reactions are grouped by the subsystem or pathway that their identifiers have in BiGG, VMH, KEGG or MetaCyc, so a group may be only a fragment of its pathway.

1. 2-Amino-4-hydroxy-6-(erythro-1,2,3-trihydroxypropyl) dihydropteridine triphosphate phosphohydrolase (alkaline optimum), EC 3.1.3.1
   3 H2O + 7,8-Dihydroneopterin 3'-triphosphate → 3 Phosphate + 3 H+ + Dihydroneopterin  (cytosol)

2. 2-amino-4-hydroxy-6-(D-erythro-1,2,3-trihydroxypropyl)-7,8-dihydropteridine glycolaldehyde-lyase, EC 4.1.2.25
   Dihydroneopterin → Glycolaldehyde + 6-hydroxymethyl dihydropterin  (cytosol)

3. 2-amino-4-hydroxy-6-hydroxymethyl-7,8-dihydropteridine:4-aminobenzoate 2-amino-4-hydroxydihydropteridine-6-methenyltransferase, EC 2.5.1.15
   ABEE + 6-hydroxymethyl dihydropterin → H2O + Dihydropteroate  (cytosol)

4. 7,8-dihydropteroate:L-glutamate ligase (ADP-forming), EC 6.3.2.12, 6.3.2.17
   ATP + L-Glutamate + Dihydropteroate → ADP + Phosphate + H+ + Dihydrofolate  (cytosol)

Subsystem: Folate biosynthesis